Organism: Candidatus Phycosocius bacilliformis. Proteins placed by automatic annotation (unreviewed entries).

Sub-pathway: 2-hydroxy-3-oxobutyl phosphate from D-ribulose 5-phosphate
Step 1 of 1: 3,4-dihydroxy-2-butanone-4-phosphate synthase (EC 4.1.99.12). Genes: ribBA (PbB2_00812, A0A2P2E7W1)
  D-ribulose 5-phosphate = (2S)-2-hydroxy-3-oxobutyl phosphate + formate + H(+) [RHEA:18457]

Sub-pathway: riboflavin from 2-hydroxy-3-oxobutyl phosphate and 5-amino-6-(D-ribitylamino)uracil
Step 1 of 2: 6,7-dimethyl-8-ribityllumazine synthase (EC 2.5.1.78). Genes: ribH1 (PbB2_00876, A0A2P2E820)
  (2S)-2-hydroxy-3-oxobutyl phosphate + 5-amino-6-(D-ribitylamino)uracil = 6,7-dimethyl-8-(1-D-ribityl)lumazine + phosphate + 2 H2O + H(+) [RHEA:26152]

Not placed at a step:
Other members. Genes: ribD_1 (PbB2_00613, A0A2P2E7B9), ribD_2 (PbB2_00878, A0A2P2E858)

Pathway: riboflavin biosynthesis (cofactor biosynthesis) in Candidatus Phycosocius bacilliformis.
